Pglyrp3
Organism: Mus musculus (translated from human by orthology)
Identifier: A1A547
Protein name: Peptidoglycan recognition protein 3

Regulation collected from pathway and interaction resources:
- Binding partners, no direction known: Pglyrp3 [HINT, HPRD, InnateDB; PMID 15140887, 16354652, 16641493]